CDP-diacylglycerol biosynthesis I

Organism: Bacillus subtilis 168
Source: BsubCyc 2.6
This pathway was predicted computationally in this organism.

Identifier: PWY-5667
Synonyms: CDP-diacylglycerol biosynthesis
Pathway class: CDP-diacylglycerol Biosynthesis
Part of: phosphatidylglycerol biosynthesis II (non-plastidic)
Linked pathways: a CDP-diacylglycerol -> cardiolipin biosynthesis I -> phosphatidylethanolamine biosynthesis I; dihydroxyacetone phosphate -> glycolysis I (from glucose-6P)
Evidence: computational

Steps:
1. dihydroxyacetone phosphate + NAD(P)H + H+ => sn-glycerol 3-phosphate + NAD(P)+ (EC 1.1.1.94; GLYC3PDEHYDROGBIOSYN-RXN)
   enzyme: NAD(P)H-dependent glycerol-3-phosphate dehydrogenase, encoded by gpsA (BSU22830)
2. a long-chain fatty acyl-CoA + sn-glycerol 3-phosphate => a 2-lysophosphatidate + coenzyme A (EC 2.3.1.15; RXN-1381)
   no enzyme is linked to this step in the database
3. a long-chain fatty acyl-CoA + a 2-lysophosphatidate => a phosphatidate + coenzyme A (EC 2.3.1.51; RXN-1623)
   enzyme: 1-acylglycerol-phosphate (1-acyl-G3P) acyltransferase, encoded by plsC (BSU09540)
4. CTP + a phosphatidate + H+ => a CDP-diacylglycerol + diphosphate (EC 2.7.7.41; CDPDIGLYSYN-RXN)
   enzyme: phosphatidate cytidylyltransferase (CDP-diglyceride synthase), encoded by cdsA (BSU16540)

Genes (3): gpsA, plsC, cdsA
